Organism: Succinatimonas hippei YIT 12066. Proteins placed by automatic annotation (unreviewed entries).

Sub-pathway: XMP from IMP
Step 1 of 1: IMP dehydrogenase (EC 1.1.1.205). Genes: guaB (HMPREF9444_01008, E8LJX2)
  IMP + NAD(+) + H2O = XMP + NADH + H(+) [RHEA:11708]

Pathway: XMP biosynthesis via de novo pathway (purine metabolism) in Succinatimonas hippei YIT 12066.
